A KEGG organism pathway
Organism: Phreatobacter cathodiphilus (Prokaryotes > Bacteria > Alphaproteobacteria > Phreatobacter)
Derived from the reference map by orthology, which does not show that the pathway is active here.

Reaction sequence 1:
Step 1: (S)-Malate <=> Pyruvate + CO2. (S)-Malate + NADP+ <=> Pyruvate + CO2 + NADPH + H+ (R00216, EC 1.1.1.40). Catalysed by malate dehydrogenase (oxaloacetate-decarboxylating)(NADP+): C6569_05455, C6569_14325.
Step 2: Pyruvate => Phosphoenolpyruvate. ATP + Pyruvate + Orthophosphate <=> AMP + Phosphoenolpyruvate + Diphosphate (R00206, EC 2.7.9.1). Catalysed by pyruvate, orthophosphate dikinase: C6569_19485.

Reaction sequence 2 (genes listed for only part of it):
Step 1: CO2 + D-Ribulose 1,5-bisphosphate => 3-Phospho-D-glycerate. Reaction R00024. No gene is listed for this step.
Step 2: 3-Phospho-D-glycerate => 3-Phospho-D-glyceroyl phosphate. ATP + 3-Phospho-D-glycerate <=> ADP + 3-Phospho-D-glyceroyl phosphate (R01512, EC 2.7.2.3). Catalysed by phosphoglycerate kinase: pgk (C6569_03670).
Step 3: 3-Phospho-D-glyceroyl phosphate => D-Glyceraldehyde 3-phosphate. D-Glyceraldehyde 3-phosphate + Orthophosphate + NAD+ <=> 3-Phospho-D-glyceroyl phosphate + NADH + H+ (R01061, EC 1.2.1.12). Catalysed by glyceraldehyde 3-phosphate dehydrogenase (phosphorylating): gap (C6569_03665).
Step 4: D-Glyceraldehyde 3-phosphate <=> Glycerone phosphate (R01015, EC 5.3.1.1). Catalysed by triosephosphate isomerase (TIM): C6569_09110.
Step 5: D-Glyceraldehyde 3-phosphate + Glycerone phosphate => D-Fructose 1,6-bisphosphate. D-Fructose 1,6-bisphosphate <=> Glycerone phosphate + D-Glyceraldehyde 3-phosphate (R01068, EC 4.1.2.13). Catalysed by fructose-bisphosphate aldolase, class II: C6569_03680.
Step 6: D-Fructose 1,6-bisphosphate => D-Fructose 6-phosphate. D-Fructose 1,6-bisphosphate + H2O <=> D-Fructose 6-phosphate + Orthophosphate (R00762, EC 3.1.3.11). Catalysed by fructose-1,6-bisphosphatase II / sedoheptulose-1,7-bisphosphatase: glpX (C6569_08875).
Step 7: D-Fructose 6-phosphate + D-Glyceraldehyde 3-phosphate <=> D-Erythrose 4-phosphate + D-Xylulose 5-phosphate (R01067, EC 2.2.1.1). Catalysed by transketolase: tkt (C6569_03660), C6569_14150, C6569_14155.
Step 8: D-Erythrose 4-phosphate + Glycerone phosphate => Sedoheptulose 1,7-bisphosphate. Sedoheptulose 1,7-bisphosphate <=> Glycerone phosphate + D-Erythrose 4-phosphate (R01829, EC 4.1.2.13). Catalysed by fructose-bisphosphate aldolase, class II: C6569_03680.
Step 9: From the product of step 7: D-Erythrose 4-phosphate + D-Fructose 6-phosphate => Sedoheptulose 7-phosphate + D-Glyceraldehyde 3-phosphate. Sedoheptulose 7-phosphate + D-Glyceraldehyde 3-phosphate <=> D-Erythrose 4-phosphate + D-Fructose 6-phosphate (R08575, EC 2.2.1.2). Catalysed by transaldolase: C6569_10735.
Step 10: From the product of step 8: Sedoheptulose 1,7-bisphosphate => Sedoheptulose 7-phosphate. Sedoheptulose 1,7-bisphosphate + H2O <=> Sedoheptulose 7-phosphate + Orthophosphate (R01845, EC 3.1.3.11, 3.1.3.37). Catalysed by fructose-1,6-bisphosphatase II / sedoheptulose-1,7-bisphosphatase: glpX.
Step 11: Sedoheptulose 7-phosphate + D-Glyceraldehyde 3-phosphate <=> D-Ribose 5-phosphate + D-Xylulose 5-phosphate (R01641, EC 2.2.1.1). Catalysed by transketolase: tkt, C6569_14150, C6569_14155.
Step 12: D-Ribose 5-phosphate <=> D-Ribulose 5-phosphate (R01056, EC 5.3.1.6). Catalysed by ribose 5-phosphate isomerase A: C6569_15105.
Step 13: From the product of step 11: D-Xylulose 5-phosphate => D-Ribulose 5-phosphate. D-Ribulose 5-phosphate <=> D-Xylulose 5-phosphate (R01529, EC 5.1.3.1). Catalysed by ribulose-phosphate 3-epimerase: C6569_10255.
Step 14: D-Ribulose 5-phosphate => D-Ribulose 1,5-bisphosphate. Reaction R01523. No gene is listed for this step.

Further reactions:
* Oxaloacetate => (S)-Malate. (S)-Malate + NAD+ <=> Oxaloacetate + NADH + H+ (R00342, EC 1.1.1.37). Catalysed by malate dehydrogenase: mdh (C6569_01345).
* Oxaloacetate => Phosphoenolpyruvate. ATP + Oxaloacetate <=> ADP + Phosphoenolpyruvate + CO2 (R00341, EC 4.1.1.49). Catalysed by phosphoenolpyruvate carboxykinase (ATP): C6569_20820.

Compounds on the reference map, across all species:
H2O; CO2; Pyruvate; Oxaloacetate; L-Alanine; L-Aspartate; Phosphoenolpyruvate; D-Fructose 6-phosphate; Glycerone phosphate; D-Ribose 5-phosphate; D-Glyceraldehyde 3-phosphate; (S)-Malate; 3-Phospho-D-glycerate; D-Ribulose 5-phosphate; D-Xylulose 5-phosphate; 3-Phospho-D-glyceroyl phosphate; D-Erythrose 4-phosphate; D-Fructose 1,6-bisphosphate; Sedoheptulose 1,7-bisphosphate; D-Ribulose 1,5-bisphosphate; Sedoheptulose 7-phosphate

This pathway is Carbon fixation in photosynthetic organisms - Phreatobacter cathodiphilus.
KEGG pathway phr00710
Class: Metabolism > Energy metabolism

Modules complete in this genome:
* CAM (Crassulacean acid metabolism), light (M00169)

Related pathways:
* Glycolysis / Gluconeogenesis; Phenylalanine, tyrosine and tryptophan biosynthesis; Glyoxylate and dicarboxylate metabolism; Other carbon fixation pathways
